Crown root development

Organism: Erythranthe guttata
Source: Plant Reactome R-MGU-9030680

Inferred computationally, by protein orthology, from the curated rice pathway; names of forms and residue numbers follow that pathway's proteins.

Parent pathway: Root structure development

Steps (the source gives no order):

Reaction 1: Expression of IAA6
Outputs: Homologues of OsIAA18 - Auxin-responsive Aux/IAA gene family member (LOC_OS05G44810)
Location: nucleoplasm
Where:
  Homologues of OsIAA18 - Auxin-responsive Aux/IAA gene family member (LOC_OS05G44810) = any of Migut.D00989.1, Migut.I00893.1

Reaction 2: Expression of FSM
Outputs: Migut.F01842.1
Location: nucleoplasm

Genes (3): Migut.D00989.1, Migut.F01842.1, Migut.I00893.1